Tetrahydrofolate biosynthesis in Catenisphaera adipataccumulans

Class: Cofactor biosynthesis. Proteins placed by automatic annotation (unreviewed entries).

Sub-pathway: 5,6,7,8-tetrahydrofolate from 7,8-dihydrofolate
Step 1 of 1: dihydrofolate reductase (EC 1.5.1.3). Genes: HNQ47_000324 (A0A7W8FVL2)
  (6S)-5,6,7,8-tetrahydrofolate + NADP(+) = 7,8-dihydrofolate + NADPH + H(+) [RHEA:15009]
